A KEGG organism pathway
Organism: Mycobacterium senriense (Prokaryotes > Bacteria > Actinomycetota > Mycobacterium)
Genes are placed on KEGG's reference pathway by orthology. The organism may not use every step.
Only part of this genome's gene assignments is listed here.

## Genes
* mku (MTY59_28550): DNA end-binding protein Ku [K10979]

Name of this pathway: Non-homologous end-joining - Mycobacterium senriense
KEGG pathway mser03450
Class: Genetic Information Processing > Replication and repair
